Multi-process regulation > ppGpp (hyperphosphorylated guanylate) signalling > ppGpp hydrolase (RSH1)
Ceratophyllum demersum, MapMan bin assignment (PLAZA 5.0)

Identifier: 27.13.3
Parent bin: Multi-process regulation > ppGpp (hyperphosphorylated guanylate) signalling

Genes assigned to this bin (2):
- CDE09G0061
- CDE02G3697
